Organism: Mobiluncus curtisii ATCC 43063, genome GCF_000196535.1 (Actinomycetota); 6 of 9 orthologous groups of one pathway present.

- SecA, Preprotein translocase subunit SecA (COG0653): HMPREF0573_RS01965 (WP_041797880.1, 948 aa)
- SecE, Preprotein translocase subunit SecE (COG0690): HMPREF0573_RS05630 (WP_004007290.1, 86 aa)
- SecY, Preprotein translocase subunit SecY (COG0201): HMPREF0573_RS01540 (WP_004008322.1, 431 aa)
- Srp, Signal recognition particle GTPase Srp/Ffh (COG0541): HMPREF0573_RS00890 (WP_004008184.1, 557 aa)
- FtsY, Signal recognition particle GTPase FtsY (COG0552): HMPREF0573_RS00895 (WP_013188636.1, 596 aa)
- YidC, Membrane protein insertase Oxa1/YidC/SpoIIIJ (COG0706): HMPREF0573_RS03435 (WP_004007799.1, 441 aa)
Not found in this genome: SecB (COG1952), SecG (COG1314), Oxa1 (COG1422)

Pathway or system: Sec pathway.
